Organism: Arabidopsis thaliana
Source: MapMan bin assignment (MapMan store resource 532)

Genes assigned to this bin (4):
- AT1G27120 (Galactosyltransferase family protein)
- AT1G74800 (Galactosyltransferase family protein)
- AT5G62620 (Galactosyltransferase family protein)
- AT4G21060 (Galactosyltransferase family protein)

MapMan bin: Protein modification > glycosylation > O-linked glycosylation > hydroxyproline O-linked glycosylation > hydroxyproline-O-galactosyltransferase (GALT)
Identifier: 18.1.2.1.3
Parent bin: Protein modification > glycosylation > O-linked glycosylation > hydroxyproline O-linked glycosylation
